L-lysine degradation via saccharopine pathway in Thiorhodococcus mannitoliphagus

Class: Amino-acid degradation. Proteins placed by automatic annotation (unreviewed entries).

Sub-pathway: glutaryl-CoA from L-lysine
Step 6 of 6: dihydrolipoyllysine-residue succinyltransferase (EC 2.3.1.61). Genes: odhB (G3480_17205, A0A6P1E0M5)
  N(6)-[(R)-dihydrolipoyl]-L-lysyl-[protein] + succinyl-CoA = N(6)-[(R)-S(8)-succinyldihydrolipoyl]-L-lysyl-[protein] + CoA [RHEA:15213]
